Pathway: Amino sugar and nucleotide sugar metabolism - Odocoileus virginianus (white-tailed deer)
KEGG pathway ovr00520
Organism: Odocoileus virginianus (white-tailed deer) (Eukaryotes > Animals > Mammals > Artiodactyla)
The steps and any description are KEGG's general ones. This genome's genes are matched to them by orthology.
Class: Metabolism > Glycan biosynthesis and metabolism

UDP-GlcNAc biosynthesis, eukaryotes, Fru-6P => UDP-GlcNAc (module M00892, complete in this genome):
1) D-Fructose 6-phosphate => D-Glucosamine 6-phosphate. L-Glutamine + D-Fructose 6-phosphate <=> L-Glutamate + D-Glucosamine 6-phosphate (R00768, EC 2.6.1.16). Catalysed by glutamine---fructose-6-phosphate transaminase (isomerizing): GFPT1 (110128069), GFPT2 (110151462).
2) D-Glucosamine 6-phosphate => N-Acetyl-D-glucosamine 6-phosphate. Acetyl-CoA + D-Glucosamine 6-phosphate <=> CoA + N-Acetyl-D-glucosamine 6-phosphate (R02058, EC 2.3.1.4). Catalysed by glucosamine-phosphate N-acetyltransferase: GNPNAT1 (110139482).
3) N-Acetyl-D-glucosamine 6-phosphate <=> N-Acetyl-alpha-D-glucosamine 1-phosphate (R08193, EC 5.4.2.3). Catalysed by phosphoacetylglucosamine mutase: PGM3 (110128227).
4) N-Acetyl-alpha-D-glucosamine 1-phosphate => UDP-N-acetyl-alpha-D-glucosamine. UTP + N-Acetyl-alpha-D-glucosamine 1-phosphate <=> Diphosphate + UDP-N-acetyl-alpha-D-glucosamine (R00416, EC 2.7.7.23). Catalysed by UDP-N-acetylglucosamine/UDP-N-acetylgalactosamine diphosphorylase: UAP1 (110124333), UAP1L1 (110134139).

UDP-Glc biosynthesis, Glc => UDP-Glc (module M00549, complete in this genome):
1) alpha-D-Glucose => alpha-D-Glucose 6-phosphate. ATP + alpha-D-Glucose <=> ADP + alpha-D-Glucose 6-phosphate (R01786, EC 2.7.1.1, 2.7.1.2). Catalysed by hexokinase: HK3 (110125123), HKDC1 (110142305), HK2 (110150571), HK1 (110150740); glucokinase: GCK (110143206).
2) alpha-D-Glucose 6-phosphate <=> D-Glucose 1-phosphate. D-Glucose 1-phosphate <=> alpha-D-Glucose 6-phosphate (R00959, EC 5.4.2.2). Catalysed by phosphoglucomutase: PGM1 (110132333); phosphoglucomutase / phosphopentomutase: PGM2 (110141598).
3) D-Glucose 1-phosphate <=> UDP-glucose. UTP + D-Glucose 1-phosphate <=> Diphosphate + UDP-glucose (R00289, EC 2.7.7.9). Catalysed by UTP--glucose-1-phosphate uridylyltransferase: UGP2 (110152462).

GDP-Man biosynthesis, Man => GDP-Man (module M01015, complete in this genome):
1) D-Mannose => D-Mannose 6-phosphate. ATP + D-Mannose <=> ADP + D-Mannose 6-phosphate (R01326, EC 2.7.1.1). Catalysed by hexokinase: HK3, HKDC1, HK2, HK1.
2) D-Mannose 6-phosphate <=> D-Mannose 1-phosphate (R01818, EC 5.4.2.8). Catalysed by phosphomannomutase: PMM1 (110126949), PMM2 (110136502).
3) D-Mannose 1-phosphate <=> GDP-mannose. GTP + D-Mannose 1-phosphate <=> Diphosphate + GDP-mannose (R00885, EC 2.7.7.13). Catalysed by mannose-1-phosphate guanylyltransferase: GMPPA (110144773), GMPPB (110152360).

UDP-Gal biosynthesis, Gal => UDP-Gal (module M00554, complete in this genome):
1) alpha-D-Galactose => alpha-D-Galactose 1-phosphate. ATP + alpha-D-Galactose <=> ADP + alpha-D-Galactose 1-phosphate (R01092, EC 2.7.1.6). Catalysed by galactokinase: GALK1 (110132434).
2) alpha-D-Galactose 1-phosphate <=> UDP-alpha-D-galactose. UDP-glucose + alpha-D-Galactose 1-phosphate <=> D-Glucose 1-phosphate + UDP-alpha-D-galactose (R00955, EC 2.7.7.12). Catalysed by UDPglucose--hexose-1-phosphate uridylyltransferase: GALT (110140069).

UDP-Xyl/L-Ara biosynthesis, UDP-Glc => UDP-Xyl => UDP-L-Ala (module M00997, partly present):
1) UDP-glucose => UDP-glucuronate. UDP-glucose + H2O + 2 NAD+ <=> UDP-glucuronate + 2 NADH + 2 H+ (R00286, EC 1.1.1.22). Catalysed by UDPglucose 6-dehydrogenase: UGDH (110128265).
2) UDP-glucuronate => UDP-D-xylose. UDP-glucuronate <=> UDP-D-xylose + CO2 (R01384, EC 4.1.1.35). Catalysed by UDP-glucuronate decarboxylase: UXS1 (110132575).
3) UDP-D-xylose <=> UDP-L-arabinose. Reaction R01473. No gene is listed for this step.

Further reactions:
* N-Acetyl-alpha-D-galactosamine 1-phosphate <=> UDP-N-acetyl-D-galactosamine. UTP + N-Acetyl-alpha-D-galactosamine 1-phosphate <=> Diphosphate + UDP-N-acetyl-D-galactosamine (R10183, EC 2.7.7.83). Catalysed by UDP-N-acetylglucosamine/UDP-N-acetylgalactosamine diphosphorylase: UAP1, UAP1L1.
* N-Acetyl-D-glucosamine => N-Acetyl-D-glucosamine 6-phosphate. ATP + N-Acetyl-D-glucosamine <=> ADP + N-Acetyl-D-glucosamine 6-phosphate (R01201, EC 2.7.1.59). Catalysed by N-acetylglucosamine kinase: NAGK (110124311).
* D-Fructose 6-phosphate <=> D-Mannose 6-phosphate. D-Mannose 6-phosphate <=> D-Fructose 6-phosphate (R00772, EC 5.3.1.8). Catalysed by mannose-6-phosphate isomerase: MPI (110124896).
* UDP-glucose <=> UDP-alpha-D-galactose (R00291, EC 5.1.3.2). Catalysed by UDP-glucose 4-epimerase: GALE (110125489).
* L-Fucose 1-phosphate <=> GDP-L-fucose. GTP + L-Fucose 1-phosphate <=> Diphosphate + GDP-L-fucose (R01951, EC 2.7.7.30). Catalysed by fucose-1-phosphate guanylyltransferase: FPGT (110127484).
* N-Acetyl-D-glucosamine <=> N-Acetyl-D-mannosamine (R01207, EC 5.1.3.8). Catalysed by N-acylglucosamine 2-epimerase: RENBP (110136263).
* N-Acetyl-D-mannosamine => N-Acetyl-D-mannosamine 6-phosphate. ATP + N-Acetyl-D-mannosamine <=> ADP + N-Acetyl-D-mannosamine 6-phosphate (R02705, EC 2.7.1.60). Catalysed by bifunctional UDP-N-acetylglucosamine 2-epimerase / N-acetylmannosamine kinase: GNE (110127854).
* N-Acetyl-D-glucosamine 6-phosphate => D-Glucosamine 6-phosphate. N-Acetyl-D-glucosamine 6-phosphate + H2O <=> D-Glucosamine 6-phosphate + Acetate (R02059, EC 3.5.1.25). Catalysed by N-acetylglucosamine-6-phosphate deacetylase: AMDHD2 (110139596).
* D-Glucosamine => D-Glucosamine 6-phosphate. ATP + D-Glucosamine <=> ADP + D-Glucosamine 6-phosphate (R01961, EC 2.7.1.1). Catalysed by hexokinase: HK3, HKDC1, HK2, HK1.
* Chitobiose => N-Acetyl-D-glucosamine. Chitobiose + H2O <=> 2 N-Acetyl-D-glucosamine (R00022, EC 3.2.1.52). Catalysed by hexosaminidase: HEXB (110126043), HEXA (110137713).
* alpha-D-Glucose 6-phosphate <=> beta-D-Fructose 6-phosphate (R02740, EC 5.3.1.9). Catalysed by glucose-6-phosphate isomerase: GPI (110139714).
* alpha-D-Glucose 6-phosphate <=> D-Fructose 6-phosphate (R13199, EC 5.3.1.9). Catalysed by glucose-6-phosphate isomerase: GPI.
* D-Fructose => D-Fructose 6-phosphate. ATP + D-Fructose <=> ADP + D-Fructose 6-phosphate (R00760, EC 2.7.1.1). Catalysed by hexokinase: HK3, HKDC1, HK2, HK1.
* N-Acetyl-D-galactosamine => N-Acetyl-alpha-D-galactosamine 1-phosphate. N-Acetyl-D-galactosamine + ATP <=> N-Acetyl-alpha-D-galactosamine 1-phosphate + ADP (R08967, EC 2.7.1.157). Catalysed by N-acetylgalactosamine kinase: GALK2 (110135941).

Modules complete in this genome:
* UDP-Glc biosynthesis, Glc => UDP-Glc (M00549)
* UDP-Gal biosynthesis, Gal => UDP-Gal (M00554)
* UDP-GlcNAc biosynthesis, eukaryotes, Fru-6P => UDP-GlcNAc (M00892)
* UDP-GlcNAc biosynthesis, GlcNAc => UDP-GlcNAc (M01003)
* GDP-Man biosynthesis, Man => GDP-Man (M01015)
* GDP-Man biosynthesis, Fru-6P => GDP-Man (M01000)
